Glycine, serine and threonine metabolism in Aliiroseovarius crassostreae CV919 312
Subsystem of EMBL GEMs Aliiroseovarius crassostreae CV919 312, a genome-scale metabolic model of Aliiroseovarius crassostreae CV919 312. It holds 3 reactions and 4 genes.
The model file names no subsystems; reactions are grouped by the subsystem or pathway that their identifiers have in BiGG, VMH, KEGG or MetaCyc, so a group may be only a fragment of its pathway.

1. Betaine-aldehyde dehydrogenase (BETALDHx), EC 1.2.1.8
   Betaine aldehyde + H2O + NAD+ -> Glycine betaine + 2 H+ + NADH  (cytosol)
   Genes: WP_055188671.1 or WP_055189815.1 or WP_055190156.1

2. L-cysteine (CYS), EC 4.2.1.22
   Hydrogen sulfide + L-Serine -> L-Cysteine + H2O  (cytosol)
   Genes: WP_055192856.1

3. Glycine-cleavage complex (GCCa), EC 1.4.4.2
   Glycine + H+ + Lipoylprotein -> CO2 + S Aminomethyldihydrolipoylprotein  (cytosol)